Valine, leucine, and isoleucine metabolism in Pseudovibrio hongkongensis UST20140214 015B
Subsystem of EMBL GEMs Pseudovibrio hongkongensis UST20140214 015B, a genome-scale metabolic model of Pseudovibrio hongkongensis UST20140214 015B. It holds 18 reactions and 16 genes.
The model file names no subsystems; reactions are grouped by the subsystem or pathway that their identifiers have in BiGG, VMH, KEGG or MetaCyc, so a group may be only a fragment of its pathway.

reaction | equation | compartment | EC | gene rule | PMID
ACLS: Acetolactate synthase | H+ + 2 Pyruvate → (S)-2-Acetolactate + CO2 | cytosol | 2.2.1.6 | WP_068314753.1 and WP_068314755.1 | -
KARA1: Ketol-acid reductoisomerase (2,3-dihydroxy-3-methylbutanoate) | (R)-2,3-Dihydroxy-3-methylbutanoate + NADP+ ⇌ (S)-2-Acetolactate + H+ + NADPH | cytosol | 1.1.1.86 | WP_068314770.1 | -
DHAD1: Dihydroxy-acid dehydratase (2,3-dihydroxy-3-methylbutanoate) | (R)-2,3-Dihydroxy-3-methylbutanoate → 3-Methyl-2-oxobutanoate + H2O | cytosol | 4.2.1.9 | WP_068314146.1 or WP_068317044.1 | -
IPPS: 2-isopropylmalate synthase | 3-Methyl-2-oxobutanoate + Acetyl-CoA + H2O → 3-Carboxy-3-hydroxy-4-methylpentanoate + CoA + H+ | cytosol | 2.3.3.13 | WP_068314783.1 or WP_068316558.1 | -
IPPMIb: 2-isopropylmalate hydratase | 2-Isopropylmaleate + H2O ⇌ 3-Carboxy-3-hydroxy-4-methylpentanoate | cytosol | 4.2.1.33 | WP_068310813.1 or (WP_068310813.1 and WP_068311211.1) | -
VALDHr: Valine dehydrogenase | H2O + NAD+ + L-Valine ⇌ 3-Methyl-2-oxobutanoate + H+ + NADH + Ammonium | cytosol | 1.4.1.23, 1.4.1.9 | WP_068313240.1 | -
VALTA: Valine transaminase | 2-Oxoglutarate + L-Valine ⇌ 3-Methyl-2-oxobutanoate + L-Glutamate | cytosol | 2.6.1.6 | WP_068315235.1 or WP_068317253.1 | -
ILETA: Isoleucine transaminase | 2-Oxoglutarate + L-Isoleucine ⇌ (S)-3-Methyl-2-oxopentanoate + L-Glutamate | cytosol | 2.6.1.42 | WP_068315235.1 or WP_068317253.1 | -
LEUTA: Leucine transaminase | 2-Oxoglutarate + L-Leucine ⇌ 4-Methyl-2-oxopentanoate + L-Glutamate | cytosol | 2.6.1.67 | WP_068317253.1 | -
LEUTAi: Leucine transaminase (irreversible) | 4-Methyl-2-oxopentanoate + L-Glutamate → 2-Oxoglutarate + L-Leucine | cytosol | 2.6.1.67 | WP_068315235.1 or WP_068317253.1 | -
LLEUDr: L leucine dehydrogenase | H2O + L-Leucine + NAD+ ⇌ 4-Methyl-2-oxopentanoate + H+ + NADH + Ammonium | cytosol | 1.4.1.9 | WP_068313240.1 | -
IPMD: 3-isopropylmalate dehydrogenase | 3-Carboxy-2-hydroxy-4-methylpentanoate + NAD+ → 3-Carboxy-4-methyl-2-oxopentanoate + H+ + NADH | cytosol | 1.1.1.85 | WP_068313038.1 | -
OMCDC: 2-Oxo-4-methyl-3-carboxypentanoate decarboxylation | 3-Carboxy-4-methyl-2-oxopentanoate + H+ → 4-Methyl-2-oxopentanoate + CO2 | cytosol | 1.1.1.85 | none (spontaneous) | -
IPPMIa: 3-isopropylmalate dehydratase | 3-Carboxy-2-hydroxy-4-methylpentanoate ⇌ 2-Isopropylmaleate + H2O | cytosol | 4.2.1.33 | WP_068310813.1 or (WP_068310813.1 and WP_068311211.1) | -
THRD_L: L-threonine deaminase | L-Threonine → 2-Oxobutanoate + Ammonium | cytosol | 4.3.1.19 | WP_068311972.1 or WP_068314651.1 or WP_068315944.1 | -
ACHBS: 2-aceto-2-hydroxybutanoate synthase | 2-Oxobutanoate + H+ + Pyruvate → (S)-2-Aceto-2-hydroxybutanoate + CO2 | cytosol | 2.2.1.6 | WP_068314753.1 and WP_068314755.1 | -
KARA2: Ketol-acid reductoisomerase (2-Acetolactate) | (S)-2-Aceto-2-hydroxybutanoate + H+ + NADPH ⇌ (R)-2,3-Dihydroxy-3-methylpentanoate + NADP+ | cytosol | 1.1.1.86 | WP_068314770.1 | -
DHAD2: Dihydroxy-acid dehydratase (2,3-dihydroxy-3-methylpentanoate) | (R)-2,3-Dihydroxy-3-methylpentanoate → (S)-3-Methyl-2-oxopentanoate + H2O | cytosol | 4.2.1.9 | WP_068314146.1 or WP_068317044.1 | -

Genes: WP_068314753.1, WP_068314755.1, WP_068314146.1, WP_068317044.1, WP_068315235.1, WP_068317253.1, WP_068313038.1, WP_068310813.1, WP_068311211.1, WP_068314783.1, WP_068316558.1, WP_068314770.1, WP_068313240.1, WP_068311972.1, WP_068314651.1, WP_068315944.1